# Carbohydrate metabolism > starch metabolism > degradation > hydrolysis and phosphorolysis > starch-debranching activities > isoamylase (ISA3)

Organism: Musa acuminata
Source: MapMan bin assignment (PLAZA 5.0)

Genes assigned to this bin (1):
- Ma09_g14380

Identifier: 3.2.3.3.2.1
Parent bin: Carbohydrate metabolism > starch metabolism > degradation > hydrolysis and phosphorolysis > starch-debranching activities
